Carnitine metabolism in Halobacillus dabanensis

Class: Amine and polyamine metabolism. Proteins placed by automatic annotation (unreviewed entries).

Member: carnitine 3-dehydrogenase (EC 1.1.1.108). Genes: SAMN04487936_10529 (A0A1I3UYY0)
  carnitine + NAD(+) = 3-dehydrocarnitine + NADH + H(+) [RHEA:19265]
